Organism: Solidesulfovibrio fructosivorans JJ]. Proteins placed by automatic annotation (unreviewed entries).

Member: ribonucleoside-diphosphate reductase (EC 1.17.4.1). Genes: DesfrDRAFT_0597 (E1JSK8)
  a 2'-deoxyribonucleoside 5'-diphosphate + [thioredoxin]-disulfide + H2O = a ribonucleoside 5'-diphosphate + [thioredoxin]-dithiol [RHEA:23252]

Pathway: DNA replication (genetic information processing) in Solidesulfovibrio fructosivorans JJ].
